Organism: Mycolicibacterium parafortuitum. Proteins placed by automatic annotation (unreviewed entries).

Member: purine-nucleoside phosphorylase (EC 2.4.2.1). Genes: MPP7335_02304 (A0A375YHG9)
  a purine 2'-deoxy-D-ribonucleoside + phosphate = a purine nucleobase + 2-deoxy-alpha-D-ribose 1-phosphate [RHEA:36431]

Pathway: purine nucleoside salvage (purine metabolism) in Mycolicibacterium parafortuitum.
